Bladder cancer - Ursus americanus (American black bear)
KEGG pathway uar05219
Organism: Ursus americanus (American black bear) (Eukaryotes > Animals > Mammals > Carnivora)
Projected from a reference pathway through KEGG orthologs, so not all of it need apply to this organism.
Class: Human Diseases > Cancer: specific types

The urothelium covers the luminal surface of almost the entire urinary tract, extending from the renal pelvis, through the ureter and bladder, to the proximal urethra. The majority of urothelial carcinoma are bladder carcinomas, and urothelial carcinomas of the renal pelvis and ureter account for only approximately 7% of the total. Urothelial tumours arise and evolve through divergent phenotypic pathways. Some tumours progress from urothelial hyperplasia to low-grade non-invasive superficial papillary tumours. More aggressive variants arise either from flat, high-grade carcinoma in situ (CIS) and progress to invasive tumours, or they arise de novo as invasive tumours. Low-grade papillary tumors frequently show a constitutive activation of the receptor tyrosine kinase-Ras pathway, exhibiting activating mutations in the HRAS and fibroblast growth factor receptor 3 (FGFR3) genes. In contrast, CIS and invasive tumors frequently show alterations in the TP53 and RB genes and pathways. Invasion and metastases are promoted by several factors that alter the tumour microenvironment, including the aberrant expression of E-cadherins (E-cad), matrix metalloproteinases (MMPs), angiogenic factors such as vascular endothelial growth factor (VEGF).

Interactions and regulation (reference wiring, genes placed by orthology):
* HRAS activates BRAF/RAF1/ARAF.
* BRAF/RAF1/ARAF activates MAP2K1/MAP2K2 by phosphorylation.
* MAP2K1/MAP2K2 activates MAPK3/MAPK1 by phosphorylation.
* MAPK3/MAPK1 activates RPS6KA5 by phosphorylation.
* FGFR3 acts indirectly on HRAS/KRAS/NRAS.
* HRAS/KRAS/NRAS activates BRAF/RAF1/ARAF.
* RASSF1 has lost its interaction with HRAS/KRAS/NRAS.
* DAPK1/DAPK3/DAPK2 has lost its interaction with MAPK3/MAPK1.
* 123781143 [CDKN2A] has lost its interaction with MDM2.
* MDM2 inhibits TP53.
* CDKN1A has lost its interaction with the complex of CDK4 + CCND1.
* The complex of CDK4 + CCND1 phosphorylates RB1.
* 123781143 [CDKN2A] has lost its interaction with the complex of CDK4 + CCND1.
* E2F1/E2F2/E2F3 dissociates from RB1.
* EGF activates ERBB2 and EGFR.

Genes:
* LOC123792352 (123792352): interstitial collagenase-like [K01388; EC 3.4.24.7]
* MMP1 (123792354): interstitial collagenase [K01388; EC 3.4.24.7]
* MMP2 (123798414): 72 kDa type IV collagenase [K01398; EC 3.4.24.24]
* MMP9 (123797065): matrix metalloproteinase-9 [K01403; EC 3.4.24.35]
* CDK4 (123787201): cyclin-dependent kinase 4 [K02089; EC 2.7.11.22]
* HRAS (123775506): GTPase HRas isoform X1 [K02833]
* EGF (123793362): LOW QUALITY PROTEIN: pro-epidermal growth factor [K04357]
* EGFR (123786270): epidermal growth factor receptor isoform X1 [K04361; EC 2.7.10.1]
* BRAF (123788872): serine/threonine-protein kinase B-raf isoform X1 [K04365; EC 2.7.11.1]
* RAF1 (123802053): RAF proto-oncogene serine/threonine-protein kinase isoform X1 [K04366; EC 2.7.11.1]
* MAP2K1 (123800861): dual specificity mitogen-activated protein kinase kinase 1 isoform X1 [K04368; EC 2.7.12.2]
* MAP2K2 (123796818): dual specificity mitogen-activated protein kinase kinase 2 [K04369; EC 2.7.12.2]
* MAPK3 (123784602): mitogen-activated protein kinase 3 [K04371; EC 2.7.11.24]
* MAPK1 (123795639): mitogen-activated protein kinase 1 [K04371; EC 2.7.11.24]
* MYC (123801908): myc proto-oncogene protein [K04377]
* RPS6KA5 (123798894): ribosomal protein S6 kinase alpha-5 isoform X1 [K04445; EC 2.7.11.1]
* TP53 (123792132): cellular tumor antigen p53 [K04451]
* CCND1 (123778441): G1/S-specific cyclin-D1 [K04503]
* ERBB2 (123779529): receptor tyrosine-protein kinase erbB-2 isoform X1 [K05083; EC 2.7.10.1]
* FGFR3 (123777846): fibroblast growth factor receptor 3 isoform X1 [K05094; EC 2.7.10.1]
* VEGFA (123796996): vascular endothelial growth factor A [K05448]
* 123776641: LOW QUALITY PROTEIN: cadherin-1-like [K05689]
* CDH1 (123803436): cadherin-1 [K05689]
* SRC (123796968): proto-oncogene tyrosine-protein kinase Src [K05704; EC 2.7.10.2]
* RB1 (123791847): retinoblastoma-associated protein [K06618]
* E2F3 (123791040): LOW QUALITY PROTEIN: transcription factor E2F3 [K06620]
* 123781143: cyclin-dependent kinase inhibitor 2A [K06621]
* CDKN1A (123779575): cyclin-dependent kinase inhibitor 1 [K06625]
* MDM2 (123787146): E3 ubiquitin-protein ligase Mdm2 isoform X1 [K06643; EC 2.3.2.27]
* KRAS (123801699): GTPase KRas isoform X1 [K07827]
* NRAS (123795037): GTPase NRas [K07828]
* HBEGF (123790277): proheparin-binding EGF-like growth factor [K08523]
* DAPK1 (123781420): death-associated protein kinase 1 isoform X1 [K08803; EC 2.7.11.1]
* DAPK3 (123796823): death-associated protein kinase 3 [K08803; EC 2.7.11.1]
* DAPK2 (123800785): death-associated protein kinase 2 isoform X1 [K08803; EC 2.7.11.1]
* ARAF (123786515): serine/threonine-protein kinase A-Raf [K08845; EC 2.7.11.1]
* E2F2 (123782351): transcription factor E2F2 [K09389]
* RASSF1 (123798694): ras association domain-containing protein 1 isoform X1 [K09850]
* CXCL8 (123789115): interleukin-8 [K10030]
* THBS1 (123804137): thrombospondin-1 [K16857]
* E2F1 (123798360): transcription factor E2F1 [K17454]
* UPK3A (123780723): uroplakin-3a [K19520]
